Urea degradation in Pontibacter indicus

Class: Nitrogen metabolism. Proteins placed by automatic annotation (unreviewed entries).

Sub-pathway: CO(2) and NH(3) from urea (urease route)
Step 1 of 1: urease (EC 3.5.1.5). Genes: ureB (SAMN05444128_3535, A0A1R3XR45), ureC (SAMN05444128_3536, A0A1R3XR65)
  urea + 2 H2O + H(+) = hydrogencarbonate + 2 NH4(+) [RHEA:20557]
